Organism: Oceanobacillus zhaokaii. Proteins placed by automatic annotation (unreviewed entries).

Sub-pathway: D-glyceraldehyde 3-phosphate and glycerone phosphate from D-glucose
Step 2 of 4: glucose-6-phosphate isomerase (EC 5.3.1.9). Genes: pgi (CUC15_01515, A0A345PCK9), pgi (CUC15_13310, A0A345PIL4)
  alpha-D-glucose 6-phosphate = beta-D-fructose 6-phosphate [RHEA:11816]
Step 3 of 4: 6-phosphofructokinase (EC 2.7.1.11). Genes: pfkA (CUC15_16975, A0A345PKJ3), pfkA (CUC15_12385, A0A345PMD8)
  beta-D-fructose 6-phosphate + ATP = beta-D-fructose 1,6-bisphosphate + ADP + H(+) [RHEA:16109]

Sub-pathway: D-glyceraldehyde 3-phosphate from glycerone phosphate
Step 1 of 1: triose-phosphate isomerase (EC 5.3.1.1). Genes: tpiA (CUC15_13870, A0A345PIW9)
  D-glyceraldehyde 3-phosphate = dihydroxyacetone phosphate [RHEA:18585]

Sub-pathway: pyruvate from D-glyceraldehyde 3-phosphate
Step 2 of 5: phosphoglycerate kinase (EC 2.7.2.3). Genes: pgk (CUC15_13875, A0A345PIX0)
  (2R)-3-phosphoglycerate + ATP = (2R)-3-phospho-glyceroyl phosphate + ADP [RHEA:14801]
Step 3 of 5: phosphoglycerate mutase (2,3-diphosphoglycerate-dependent) (EC 5.4.2.11); phosphoglycerate mutase (2,3-diphosphoglycerate-independent) (EC 5.4.2.12). Genes: gpmI (CUC15_13865, A0A345PIW8)
  (2R)-2-phosphoglycerate = (2R)-3-phosphoglycerate [RHEA:15901]
Step 4 of 5: phosphopyruvate hydratase (EC 4.2.1.11). Genes: eno (CUC15_13860, A0A345PIW7)
  (2R)-2-phosphoglycerate = phosphoenolpyruvate + H2O [RHEA:10164]
Step 5 of 5: pyruvate kinase (EC 2.7.1.40). Genes: pyk (CUC15_12380, A0A345PI40)
  pyruvate + ATP = phosphoenolpyruvate + ADP + H(+) [RHEA:18157]

Pathway: glycolysis (carbohydrate degradation) in Oceanobacillus zhaokaii.
